AGORA2 Faecalibacterium cf prausnitzii KLE1255: Lysine metabolism
Organism: Faecalibacterium cf prausnitzii KLE1255
10 reactions and 12 genes.

reaction | equation | compartment | EC | gene rule | PMID
4-hydroxy-tetrahydrodipicolinate synthase | L-Aspartate 4-semialdehyde + Pyruvate <-> 4-hydroxy-tetrahydrodipicolinate + H2O + H+ | cytosol | - | 748224.3.1003.peg or 748224.3.1303.peg | -
4-hydroxy-tetrahydrodipicolinate reductase | 4-hydroxy-tetrahydrodipicolinate + H+ + NADH <-> H2O + NAD+ + 2,3,4,5-Tetrahydrodipicolinate | cytosol | - | 748224.3.1302.peg | -
L,L-diaminopimelate aminotransferase | LL-2,6-Diaminoheptanedioate + 2-Oxoglutarate <-> L-glutamate + H2O + H+ + 2,3,4,5-Tetrahydrodipicolinate | cytosol | 2.6.1.83 | 748224.3.peg.707 | -
Acetyl-L,L-diaminopimelate aminotransferase | 2-Oxoglutarate + N6-Acetyl-LL-2,6-diaminoheptanedioate <-> N Acetyl L 2 amino 6 oxopimelate + L-glutamate | cytosol | 2.6.1.- | 748224.3.2031.peg | -
N-acetyl-L,L-diaminopimelate deacetylase | H2O + N6-Acetyl-LL-2,6-diaminoheptanedioate <-> LL-2,6-Diaminoheptanedioate + Acetate | cytosol | 3.5.1.47 | 748224.3.706_17.peg | -
diaminopimelate epimerase | LL-2,6-Diaminoheptanedioate <-> meso-2,6-Diaminoheptanedioate | cytosol | 5.1.1.7 | 748224.3.peg.706 | -
dihydrodipicolinate synthase | L-Aspartate 4-semialdehyde + Pyruvate -> 2,3-Dihydrodipicolinate + 2 H2O + H+ | cytosol | 4.3.3.7 | 748224.3.peg.1003 or 748224.3.peg.1303 | -
dihydrodipicolinate reductase (NADPH) | 2,3-Dihydrodipicolinate + H+ + NADPH -> NADP+ + 2,3,4,5-Tetrahydrodipicolinate | cytosol | 1.3.1.26 | 748224.3.peg.1302 | -
L-2-Amino-6-oxopimelate conversion to 2,3,4,5-Tetrahydrodipicolinate (spontaneous) | L-2-Amino-6-oxopimelate -> H2O + H+ + 2,3,4,5-Tetrahydrodipicolinate | cytosol | - | 748224.3.707_12.peg | -
lysine decarboxylase | H+ + L-lysine -> 1,5-Diaminopentane + CO2 | cytosol | 4.1.1.18 | 748224.3.peg.1551 | -

Genes: 748224.3.peg.707, 748224.3.1302.peg, 748224.3.1003.peg, 748224.3.1303.peg, 748224.3.2031.peg, 748224.3.706_17.peg, 748224.3.peg.706, 748224.3.peg.1302, 748224.3.peg.1003, 748224.3.peg.1303, 748224.3.707_12.peg, 748224.3.peg.1551